Organism: Brassica napus
Source: MapMan bin assignment (PLAZA 5.0)

Genes assigned to this bin (13):
C05p24470, A04p12010, A07p19960, C09p61680, C02p07740, A03p07180, A09p39960, C07p38240, C03p08170, A10p23440, A02p03060, C04p45660, C06p18510

MapMan bin: Carbohydrate metabolism > nucleotide sugar biosynthesis > UDP-D-glucuronic acid biosynthesis > UDP-D-glucose 6-dehydrogenase
Identifier: 3.13.3.1
Parent bin: Carbohydrate metabolism > nucleotide sugar biosynthesis > UDP-D-glucuronic acid biosynthesis
